Organism: Debaryomyces hansenii CBS767. Proteins placed by automatic annotation (unreviewed entries).

Other members. Genes: DEHA2F25850g (Q6BK08), DEHA2F14828g (Q6BLB6), DEHA2F14036g (Q6BLE7), DEHA2F04246g (Q6BMM0), DEHA2E09856g (Q6BPY5), DEHA2D06908g (Q6BSQ8), DEHA2C17006g (Q6BTP1), DEHA2B08206g (Q6BWV6)

Pathway: glycosylphosphatidylinositol-anchor biosynthesis (glycolipid biosynthesis) in Debaryomyces hansenii CBS767.
